Pathway: Pantothenate and CoA biosynthesis - Paraburkholderia xenovorans LB400
KEGG pathway bxe00770
Organism: Paraburkholderia xenovorans LB400 (Prokaryotes > Bacteria > Betaproteobacteria > Paraburkholderia)
The steps and any description are KEGG's general ones. This genome's genes are matched to them by orthology.
Class: Metabolism > Metabolism of cofactors and vitamins

Pantothenate biosynthesis, valine/L-aspartate => pantothenate (module M00119, complete in this genome):
1. L-Valine <=> 3-Methyl-2-oxobutanoic acid. L-Valine + 2-Oxoglutarate <=> 3-Methyl-2-oxobutanoic acid + L-Glutamate (R01214, EC 2.6.1.42). Catalysed by branched-chain amino acid aminotransferase: Bxe_A0686, Bxe_B0360.
2. 3-Methyl-2-oxobutanoic acid => 2-Dehydropantoate. 5,10-Methylenetetrahydrofolate + 3-Methyl-2-oxobutanoic acid + H2O <=> Tetrahydrofolate + 2-Dehydropantoate (R01226, EC 2.1.2.11). Catalysed by 3-methyl-2-oxobutanoate hydroxymethyltransferase: Bxe_A3958.
3. 2-Dehydropantoate <=> (R)-Pantoate. (R)-Pantoate + NADP+ <=> 2-Dehydropantoate + NADPH + H+ (R02472, EC 1.1.1.169). Catalysed by 2-dehydropantoate 2-reductase: Bxe_B0743, Bxe_B1224, Bxe_B2259.
4. New starting compound: L-Aspartate => beta-Alanine. L-Aspartate <=> beta-Alanine + CO2 (R00489, EC 4.1.1.11). Catalysed by aspartate 1-decarboxylase: Bxe_A3489.
5. (R)-Pantoate + beta-Alanine => Pantothenate. ATP + (R)-Pantoate + beta-Alanine <=> AMP + Diphosphate + Pantothenate (R02473, EC 6.3.2.1). Catalysed by pantoate--beta-alanine ligase: Bxe_A3488.

Coenzyme A biosynthesis, pantothenate => CoA (module M00120, complete in this genome):
1. Pantothenate => D-4'-Phosphopantothenate. ATP + Pantothenate <=> ADP + D-4'-Phosphopantothenate (R03018, EC 2.7.1.33). Catalysed by type III pantothenate kinase: Bxe_A4227.
2. D-4'-Phosphopantothenate => (R)-4'-Phosphopantothenoyl-L-cysteine. CTP + D-4'-Phosphopantothenate + L-Cysteine <=> CMP + Diphosphate + (R)-4'-Phosphopantothenoyl-L-cysteine (R04231, EC 6.3.2.5). Catalysed by phosphopantothenoylcysteine decarboxylase / phosphopantothenate---cysteine ligase: Bxe_A0805.
3. (R)-4'-Phosphopantothenoyl-L-cysteine => Pantetheine 4'-phosphate. (R)-4'-Phosphopantothenoyl-L-cysteine <=> Pantetheine 4'-phosphate + CO2 (R03269, EC 4.1.1.36). Catalysed by phosphopantothenoylcysteine decarboxylase / phosphopantothenate---cysteine ligase: Bxe_A0805.
4. Pantetheine 4'-phosphate <=> Dephospho-CoA. ATP + Pantetheine 4'-phosphate <=> Diphosphate + Dephospho-CoA (R03035, EC 2.7.7.3). Catalysed by pantetheine-phosphate adenylyltransferase: Bxe_A4138.
5. Dephospho-CoA => CoA. ATP + Dephospho-CoA <=> ADP + CoA (R00130, EC 2.7.1.24). Catalysed by dephospho-CoA kinase: Bxe_A0501.

Pyrimidine degradation, uracil => beta-alanine, thymine => 3-aminoisobutanoate (module M00046, complete in this genome):
1. Uracil <=> 5,6-Dihydrouracil. 5,6-Dihydrouracil + NAD+ <=> Uracil + NADH + H+ (R00977, EC 1.3.1.1). Catalysed by dihydropyrimidine dehydrogenase (NAD+) subunit PreT: Bxe_A1428; dihydropyrimidine dehydrogenase (NAD+) subunit PreA: Bxe_A1429.
2. 5,6-Dihydrouracil => 3-Ureidopropionate. 5,6-Dihydrouracil + H2O <=> 3-Ureidopropionate (R02269, EC 3.5.2.2). Catalysed by dihydropyrimidinase: Bxe_A1431, Bxe_C0732.
3. 3-Ureidopropionate => beta-Alanine. 3-Ureidopropionate + H2O <=> beta-Alanine + CO2 + Ammonia (R00905, EC 3.5.1.6). Catalysed by beta-ureidopropionase / N-carbamoyl-L-amino-acid hydrolase: Bxe_A1427, Bxe_B0554, Bxe_B2561.
4. New starting compound: Thymine => (R)-5,6-Dihydrothymine. (R)-5,6-Dihydrothymine + NAD+ <=> Thymine + NADH + H+ (R11026, EC 1.3.1.1). Catalysed by dihydropyrimidine dehydrogenase (NAD+) subunit PreT: Bxe_A1428; dihydropyrimidine dehydrogenase (NAD+) subunit PreA: Bxe_A1429.
5. (R)-5,6-Dihydrothymine => (R)-3-Ureidoisobutyrate. (R)-5,6-Dihydrothymine + H2O <=> (R)-3-Ureidoisobutyrate (R03055, EC 3.5.2.2). Catalysed by dihydropyrimidinase: Bxe_A1431, Bxe_C0732.
6. (R)-3-Ureidoisobutyrate => (R)-3-Amino-2-methylpropanoate. (R)-3-Ureidoisobutyrate + H2O <=> (R)-3-Amino-2-methylpropanoate + CO2 + Ammonia (R04666, EC 3.5.1.6). Catalysed by beta-ureidopropionase / N-carbamoyl-L-amino-acid hydrolase: Bxe_A1427, Bxe_B0554, Bxe_B2561.

Further reactions:
  3-Aminopropanal => beta-Alanine. 3-Aminopropanal + NAD+ + H2O <=> beta-Alanine + NADH + H+ (R00904, EC 1.2.1.3). Catalysed by aldehyde dehydrogenase (NAD+): Bxe_A1944, Bxe_A3401, Bxe_A3599, Bxe_B0975, Bxe_B1400, Bxe_B1492, Bxe_B2149, Bxe_B2260, Bxe_B2718, Bxe_C0773, Bxe_C1274.
  CoA + Apo-[acyl-carrier protein] => Acyl-carrier protein + Adenosine 3',5'-bisphosphate. CoA + Apo-[acyl-carrier protein] <=> Adenosine 3',5'-bisphosphate + Acyl-carrier protein (R01625, EC 2.7.8.7, 2.7.8.-). Catalysed by holo-[acyl-carrier protein] synthase: Bxe_A1089; 4'-phosphopantetheinyl transferase: Bxe_B0431.
  Pyruvate => (S)-2-Acetolactate. (S)-2-Acetolactate + CO2 <=> 2 Pyruvate (R00226, EC 2.2.1.6). Catalysed by acetolactate synthase I/II/III large subunit: Bxe_A0051, Bxe_A3231, Bxe_A3298, Bxe_B0181, Bxe_B1115, Bxe_C0294, Bxe_C0664, Bxe_C1114, Bxe_C1163; acetolactate synthase I/III small subunit: Bxe_A3230.
  (S)-2-Acetolactate => (R)-2,3-Dihydroxy-3-methylbutanoate. (R)-2,3-Dihydroxy-3-methylbutanoate + NADP+ <=> (S)-2-Acetolactate + NADPH + H+ (R04439, EC 1.1.1.86). Catalysed by ketol-acid reductoisomerase: Bxe_A3229.
  (R)-2,3-Dihydroxy-3-methylbutanoate => 3-Methyl-2-oxobutanoic acid. (R)-2,3-Dihydroxy-3-methylbutanoate <=> 3-Methyl-2-oxobutanoic acid + H2O (R04441, EC 4.2.1.9). Catalysed by dihydroxy-acid dehydratase: Bxe_A3634, Bxe_B1524, Bxe_B2661, Bxe_C0901.
  Pantetheine => Pantetheine 4'-phosphate. ATP + Pantetheine <=> ADP + Pantetheine 4'-phosphate (R02971, EC 2.7.1.33). Catalysed by type III pantothenate kinase: Bxe_A4227.
  N-((R)-Pantothenoyl)-L-cysteine => (R)-4'-Phosphopantothenoyl-L-cysteine. ATP + N-((R)-Pantothenoyl)-L-cysteine <=> ADP + (R)-4'-Phosphopantothenoyl-L-cysteine (R04391, EC 2.7.1.33). Catalysed by type III pantothenate kinase: Bxe_A4227.

Compounds on the reference map, across all species:
CoA; Pyruvate; L-Aspartate; Adenosine 3',5'-bisphosphate; L-Cysteine; beta-Alanine; Uracil; 3-Methyl-2-oxobutanoic acid; L-Valine; Acyl-carrier protein; 5,6-Dihydrouracil; (R)-Pantoate; Spermine; Pantetheine; Pantothenate; Dephospho-CoA; 2-Dehydropantoate; (R)-4-Dehydropantoate; (R)-3,3-Dimethylmalate; Pantetheine 4'-phosphate; 3-Ureidopropionate; D-4'-Phosphopantothenate; Apo-[acyl-carrier protein]; N-((R)-Pantothenoyl)-L-cysteine; (R)-2,3-Dihydroxy-3-methylbutanoate; (R)-4'-Phosphopantothenoyl-L-cysteine; 3-Aminopropanal; Pantothenol; (S)-2-Acetolactate; (R)-4-Phosphopantoate

Modules complete in this genome:
  Valine/isoleucine biosynthesis, pyruvate => valine / 2-oxobutanoate => isoleucine (M00019)
  Pyrimidine degradation, uracil => beta-alanine, thymine => 3-aminoisobutanoate (M00046)
  Pantothenate biosynthesis, valine/L-aspartate => pantothenate (M00119)
  Coenzyme A biosynthesis, pantothenate => CoA (M00120)

Related pathways:
  Glycolysis / Gluconeogenesis; Pyrimidine metabolism; Alanine, aspartate and glutamate metabolism; Cysteine and methionine metabolism; Arginine and proline metabolism; beta-Alanine metabolism; Propanoate metabolism
